AMP biosynthesis via de novo pathway in Caldanaerobacter subterraneus subsp. tengcongensis MB4

Class: Purine metabolism. Proteins placed by automatic annotation (unreviewed entries).

Sub-pathway: AMP from IMP
Step 2 of 2: adenylosuccinate lyase (EC 4.3.2.2). Genes: PurB (TTE1367, Q8RA62)
  N(6)-(1,2-dicarboxyethyl)-AMP = fumarate + AMP [RHEA:16853]
  (2S)-2-[5-amino-1-(5-phospho-beta-D-ribosyl)imidazole-4-carboxamido]succinate = 5-amino-1-(5-phospho-beta-D-ribosyl)imidazole-4-carboxamide + fumarate [RHEA:23920]
